# nephrotic syndrome type 5

Organism: Mus musculus
Source: Rat Genome Database disease ontology annotations
Evidence codes: ISO sequence orthology

A familial nephrotic syndrome characterized by prenatal or neonatal onset of progressive renal failure with proteinurea and edema that has material basis in homozygous or compound heterozygous mutation in the LAMB2 gene on chromosome 3p.

Genes annotated directly (2):
- Lamb2 (laminin, beta 2): ISO from OMIM; ISO from ClinVar PMID:15367484
- Ppp2r5d (protein phosphatase 2, regulatory subunit B', delta): ISO from ClinVar PMID:25741868

Identifier: DOID:0080380
Synonyms: Diffuse Renal Mesangial Sclerosis, with Ocular Abnormalities; nephrotic syndrome type 5, with or without ocular abnormalities; NPHS5
Parent terms: is a autosomal recessive disease; is a Congenital Nephrotic Syndrome with or without Ocular Abnormalities; is a Sclerosis
